Pathway: Hormone signaling - Leuresthes tenuis (California grunion)
KEGG pathway ltu04081
Organism: Leuresthes tenuis (California grunion) (Eukaryotes > Animals > Fishes > other Teleostei)
Genes are placed on KEGG's reference pathway by orthology. The organism may not use every step.
Only part of this genome's gene assignments is listed here.
Class: Environmental Information Processing > Signaling molecules and interaction

[Interactions and regulation (reference wiring, genes placed by orthology)]
  trh activates trhrb group (trhrb, trhr2, trhra, 140271748 [TRHR]).
  trhrb group activates gnb1a group (gnb1a, gnb1b, gnb5a, gng7, gng10, gng12a, gng12b, 140311869 [GNB4], 140301674 [GNB5], 140270860 [GNG2], 140272921 [GNG12], 140305789 [GNG13]).
  gnb1a group activates plcb1l group (plcb1l, plcb2, plcb3, 140267135 [PLCB], 140312768 [PLCB]).
  3',5'-Cyclic GMP activates prkg3/prkg2.
  ghrh activates ghrhrl.
  ghrhrl activates gnas group (gnas, gnb1a, gnb1b, gnb5a, gng7, gng10, gng12a, gng12b, 140303160 [GNAS], 140311869 [GNB4], 140301674 [GNB5], 140270860 [GNG2], 140272921 [GNG12], 140305789 [GNG13]).
  gnas group activates adcy2b group (adcy2b, adcy2a, adcy3b, adcy3a, adcy5, adcy6a, adcy7, adcy9a, 140272438 [ADCY6], 140273326 [ADCY9]).
  adcy2b group activates 3',5'-Cyclic AMP.
  3',5'-Cyclic AMP activates prkacbb group (prkacbb, prkacaa, prkacab, prkacba).
  sst5/sst1.1/sst1.2 activates sstr3a/140273613 [SSTR2]/140305676 [SSTR3].
  sstr3a/140273613 [SSTR2]/140305676 [SSTR3] activates gnai3 group (gnai3, gnai1, gnai2b, gnb1a, gnb1b, gnb5a, gng7, gng10, gng12a, gng12b, 140303469 [GNAI], 140306960 [GNAI], 140311869 [GNB4], 140301674 [GNB5], 140270860 [GNG2], 140272921 [GNG12], 140305789 [GNG13]).
  gnai3 group inhibits adcy2b group.
  crhb/140269050 [CRH] activates crhr2.
  crhr2 activates gnb1a group, gnai3 group and gnas group.
  gnrhr4 group (gnrhr4, gnrhr1, 140301681 [GNRHR], 140302470 [GNRHR]) activates gnb1a group and gnas group.
  L-Noradrenaline/L-Adrenaline activates adra1d/140279927 [ADRA1B], adra2a group (adra2a, adra2b, adra2c, adra2db, 140312573 [ADRA2A], 140281878 [ADRA2C], 140301458 [ADRA2C]) and adrb1.
  adrb1 activates gnas group and gnai3 group.
  adra2a group activates gnai3 group.
  adra1d/140279927 [ADRA1B] activates gnb1a group.
  prlh2 activates prlh2r group (prlh2r, prlhr2a, 140277516 [PRLHR], 140313742 [PRLHR]).
  prlh2r group activates gnb1a group and gnai3 group.
  hcrtr2 activates gnb1a group and gnas group.
  140315749 [HAMP] inhibits slc40a1/140316966 [SLC40A1].
  Dopamine activates drd2a group (drd2a, drd2l, drd3, drd4-rs, drd4b, drd4a, 140306540 [DRD2]) and drd2a/drd2l/140306540 [DRD2].
  drd2a group activates gnai3 group.
  agtr1b activates gnb1a group.
  140318328 [AGTR2] activates gnai3 group.
  gnai3 group activates nos1.
  avp activates avpr1aa/140283082 [AVPR1A].
  avpr1aa/140283082 [AVPR1A] activates gnas group.
  mchr1a/mchr2b activates gnb1a group and gnai3 group.
  oxtrb/oxtra activates gnb1a group.
  igf3/igf1/igf2b activates igf1ra/140301579 [IGF1R].
  pdyn activates oprd1b/oprm1/140275487 [OPRD1].
  oprd1b/oprm1/140275487 [OPRD1] activates gnb1a group and gnai3 group.
  gh1/smtla activates ghrb/ghra/140284397 [GHR].
  ghrb/ghra/140284397 [GHR] activates jak2a/jak2b.
  jak2a/jak2b activates 140278099 [STAT5B].
  beta-Endorphin activates oprd1b/oprm1/140275487 [OPRD1].
  epoa activates epor.
  epor activates jak2a/jak2b.
  ghsra activates gnas group and gnb1a group.
  alpha-Melanotropin/beta-Melanotropin/gamma-Melanotropin activates mc2r/mc4r.
  mc2r/mc4r activates gnas group, gnai3 group and gnb1a group.
  Corticotropin activates mc2r/mc4r.
  fshr activates gnas group.
  3',5'-Cyclic AMP activates rapgef3/rapgef4a/140269140 [RAPGEF4].
  140313168 [LHCGR] activates gnas group and gnb1a group.
  gucy2ca/gucy2cb activates 3',5'-Cyclic GMP.
  prl/prl2/140306493 [PRL] activates prlra.
  prlra activates jak2a/jak2b.
  jak2a/jak2b activates stat3/140278099 [STAT5B].
  Triiodothyronine activates thrb.
  vip/140305213 [VIP] activates vipr1b group (vipr1b, ghrhrb, 140268881 [VIPR1], 140269256 [VIPR1]).
  vipr1b group activates gnas group, gnai3 group and gnb1a group.
  Triiodothyronine activates itgav/itgb3a/140278158 [ITGB3].
  itgav/itgb3a/140278158 [ITGB3] activates plcb1l group and src/140303107 [SRC].
  Thyroxine activates itgav/itgb3a/140278158 [ITGB3].
  Estradiol-17beta activates esr1.
  esr1 activates src/140303107 [SRC].
  src/140303107 [SRC] activates pik3cd group (pik3cd, pik3r2, pik3r1, pik3r3b, 140268427 [PIK3CA_B_D], 140268638 [PIK3R1_2_3], 140309330 [PIK3R1_2_3], 140311744 [PIK3R1_2_3]).
  pth1r/pth3r activates gnb1a group and gnas group.
  adipor2/adipor1a activates appl1.
  appl1 activates stk11.
  lepr activates jak2a/jak2b.
  mpl activates jak2a/jak2b.

[Genes]
  140268427: phosphatidylinositol 4,5-bisphosphate 3-kinase catalytic subunit alpha isoform [K00922; EC 2.7.1.153]
  pik3cd (140271451): phosphatidylinositol 4,5-bisphosphate 3-kinase catalytic subunit delta isoform [K00922; EC 2.7.1.153]
  dio1 (140312027): type I thyroxine 5'-deiodinase [K01562; EC 1.21.99.4]
  140268638: phosphoinositide-3-kinase regulatory subunit alpha/beta/delta [K02649]
  pik3r2 (140269433): phosphoinositide-3-kinase regulatory subunit alpha/beta/delta [K02649]
  pik3r1 (140277336): phosphoinositide-3-kinase regulatory subunit alpha/beta/delta [K02649]
  140309330: phosphoinositide-3-kinase regulatory subunit alpha/beta/delta [K02649]
  pik3r3b (140311459): phosphoinositide-3-kinase regulatory subunit alpha/beta/delta [K02649]
  140311744: phosphoinositide-3-kinase regulatory subunit alpha/beta/delta [K02649]
  140279927: alpha-1A adrenergic receptor-like [K04136]
  adra1d (140306013): adrenergic receptor alpha-1D [K04137]
  adra2a (140305591): adrenergic receptor alpha-2A [K04138]
  140312573: adrenergic receptor alpha-2A [K04138]
  adra2b (140309670): adrenergic receptor alpha-2B [K04139]
  140281878: adrenergic receptor alpha-2C [K04140]
  140301458: adrenergic receptor alpha-2C [K04140]
  adra2c (140304988): adrenergic receptor alpha-2C [K04140]
  adra2db (140318626): adrenergic receptor alpha-2C [K04140]
  adrb1 (140278842): adrenergic receptor beta-1 [K04141]
  140306540: dopamine receptor D2 [K04145]
  drd2a (140314320): dopamine receptor D2 [K04145]
  drd2l (140315638): dopamine receptor D2 [K04145]
  drd3 (140284862): dopamine receptor D3 [K04146]
  drd4-rs (140283189): dopamine receptor D4 [K04147]
  drd4b (140302352): dopamine receptor D4 [K04147]
  drd4a (140307543): dopamine receptor D4 [K04147]
  agtr1b (140284364): angiotensin II receptor type 1 [K04166]
  140318328: angiotensin II receptor type 2 [K04167]
  mc2r (140316911): melanocortin 2 receptor [K04200]
  mc4r (140284593): melanocortin 4 receptor [K04202]
  140275487: delta-type opioid receptor [K04213]
  oprd1b (140315719): delta-type opioid receptor [K04213]
  oprm1 (140312888): mu-type opioid receptor [K04215]
  140273613: somatostatin receptor type 2-like [K04218]
  sstr3a (140273869): somatostatin receptor 3 [K04219]
  140305676: somatostatin receptor 3 [K04219]
  140283082: arginine vasopressin receptor 1A [K04226]
  avpr1aa (140307397): arginine vasopressin receptor 1A [K04226]
  oxtrb (140303315): oxytocin receptor [K04229]
  oxtra (140304166): oxytocin receptor [K04229]
  hcrtr2 (140312615): hypocretin (orexin) receptor 2 [K04239]
  fshr (140278828): follicle stimulating hormone receptor [K04247]
  140313168: lutropin-choriogonadotropic hormone receptor [K04248]
  140301681: gonadotropin-releasing hormone receptor [K04280]
  140302470: gonadotropin-releasing hormone receptor [K04280]
  gnrhr4 (140307066): gonadotropin-releasing hormone receptor [K04280]
  gnrhr1 (140315839): gonadotropin-releasing hormone receptor [K04280]
  140271748: thyrotropin-releasing hormone receptor [K04282]
  trhrb (140275491): thyrotropin-releasing hormone receptor [K04282]
  trhr2 (140307750): thyrotropin-releasing hormone receptor [K04282]
  trhra (140316814): thyrotropin-releasing hormone receptor [K04282]
  ghsra (140269759): growth hormone secretagogue receptor [K04284]
  prlh2r (140269820): prolactin releasing hormone receptor [K04314]
  140277516: prolactin releasing hormone receptor [K04314]
  prlhr2a (140309176): prolactin releasing hormone receptor [K04314]
  140313742: prolactin releasing hormone receptor [K04314]
  mchr1a (140305105): melanin-concentrating hormone receptor 1 [K04320]
  prkacbb (140268326): protein kinase A [K04345; EC 2.7.11.11]
  prkacaa (140273986): protein kinase A [K04345; EC 2.7.11.11]
  prkacab (140305543): protein kinase A [K04345; EC 2.7.11.11]
  prkacba (140311844): protein kinase A [K04345; EC 2.7.11.11]
  gng12a (140268962): guanine nucleotide-binding protein G(I)/G(S)/G(O) subunit gamma-12 [K04347]
  140272921: guanine nucleotide-binding protein G(I)/G(S)/G(O) subunit gamma-12 [K04347]
  gng12b (140312368): guanine nucleotide-binding protein G(I)/G(S)/G(O) subunit gamma-12 [K04347]
  140269140: Rap guanine nucleotide exchange factor 4 [K04351]
  rapgef4a (140319418): Rap guanine nucleotide exchange factor 4 [K04351]
  jak2a (140276596): Janus kinase 2 [K04447; EC 2.7.10.2]
  jak2b (140309581): Janus kinase 2 [K04447; EC 2.7.10.2]
  140279541: insulin [K04526]
  ins (140279658): insulin [K04526]
  insb (140318311): insulin [K04526]
  gnb1a (140272403): guanine nucleotide-binding protein G(I)/G(S)/G(T) subunit beta-1 [K04536]
  gnb1b (140303289): guanine nucleotide-binding protein G(I)/G(S)/G(T) subunit beta-1 [K04536]
  140311869: guanine nucleotide-binding protein subunit beta-4 [K04538]
  140301674: guanine nucleotide-binding protein subunit beta-5 [K04539]
  gnb5a (140307236): guanine nucleotide-binding protein subunit beta-5 [K04539]
  gng7 (140270179): guanine nucleotide-binding protein G(I)/G(S)/G(O) subunit gamma-7 [K04543]
  gng10 (140277301): guanine nucleotide-binding protein G(I)/G(S)/G(O) subunit gamma-10 [K04545]
  140305789: guanine nucleotide-binding protein G(I)/G(S)/G(O) subunit gamma-13-like [K04547]
  crhr2 (140268674): corticotropin releasing hormone receptor 2 [K04579]
  ghrhrl (140312007): growth hormone releasing hormone receptor [K04584]
  pth1r (140269401): parathyroid hormone receptor 1 [K04585]
  pth3r (140278680): parathyroid hormone receptor 1 [K04585]
  140268881: vasoactive intestinal peptide receptor 1 [K04589]
  140269256: vasoactive intestinal peptide receptor 1 [K04589]
  vipr1b (140284836): vasoactive intestinal peptide receptor 1 [K04589]
  ghrhrb (140311558): vasoactive intestinal peptide receptor 1 [K04589]
  gnai3 (140271378): guanine nucleotide-binding protein G(i) subunit alpha [K04630]
  gnai1 (140283230): guanine nucleotide-binding protein G(i) subunit alpha [K04630]
  gnai2b (140303311): guanine nucleotide-binding protein G(i) subunit alpha [K04630]
  140303469: guanine nucleotide-binding protein G(i) subunit alpha [K04630]
  140306960: guanine nucleotide-binding protein G(i) subunit alpha [K04630]
  gnas (140271347): guanine nucleotide-binding protein G(s) subunit alpha [K04632]
  140303160: guanine nucleotide-binding protein G(s) subunit alpha [K04632]
  amh (140312056): anti-mullerian hormone [K04665]
  bmpr1aa (140312664): bone morphogenetic protein receptor type-1A [K04673; EC 2.7.11.30]
  smad1 (140305876): mothers against decapentaplegic homolog 1 [K04676]
  stat3 (140274081): signal transducer and activator of transcription 3 [K04692]
  mchr2b (140318653): melanin-concentrating hormone receptor 2 [K05054]
  lepr (140311671): leptin receptor [K05062]
  epor (140272964): erythropoietin receptor [K05079]
  ghrb (140276964): growth hormone receptor [K05080]
  140284397: growth hormone receptor [K05080]
  ghra (140309741): growth hormone receptor [K05080]
  prlra (140276920): prolactin receptor [K05081]
  mpl (140311631): thrombopoietin receptor [K05082]
  140301579: insulin-like growth factor 1 receptor [K05087; EC 2.7.10.1]
  igf1ra (140307057): insulin-like growth factor 1 receptor [K05087; EC 2.7.10.1]
  sst5 (140281840): somatostatin [K05237]
  sst1.1 (140287465): somatostatin [K05237]
  sst1.2 (140287466): somatostatin [K05237]
  avp (140309126): arginine vasopressin [K05242]
  trh (140271817): thyrotropin-releasing hormone [K05253]
  140269050: corticotropin-releasing hormone [K05256]
  crhb (140284490): corticotropin-releasing hormone [K05256]
  140311757: glucagon [K05259]
  gcgb (140319926): glucagon [K05259]
  ghrh (140304224): growth hormone-releasing hormone [K05260]
  140305213: vasoactive intestinal peptide [K05264]
  vip (140312551): vasoactive intestinal peptide [K05264]
  140273079: motilin receptor [K05266]
  mlnr (140313680): motilin receptor [K05266]
  prlh2 (140284537): prolactin-releasing peptide [K05269]
  epoa (140281551): erythropoietin [K05437]
  gh1 (140273624): growth hormone [K05438]
  smtla (140314553): growth hormone [K05438]
  prl (140273374): prolactin [K05439]
  prl2 (140283035): prolactin [K05439]
  140306493: prolactin [K05439]
  igf3 (140271683): insulin-like growth factor 1 [K05459]
  igf1 (140282715): insulin-like growth factor 1 [K05459]
  src (140271331): tyrosine-protein kinase Src [K05704; EC 2.7.10.2]
  140303107: tyrosine-protein kinase Src [K05704; EC 2.7.10.2]
  plcb1l (140267134): phosphatidylinositol phospholipase C, beta [K05858; EC 3.1.4.11]
  140267135: phosphatidylinositol phospholipase C, beta [K05858; EC 3.1.4.11]
  plcb2 (140270289): phosphatidylinositol phospholipase C, beta [K05858; EC 3.1.4.11]
  plcb3 (140282252): phosphatidylinositol phospholipase C, beta [K05858; EC 3.1.4.11]
  140312768: phosphatidylinositol phospholipase C, beta [K05858; EC 3.1.4.11]
  itgav (140319672): integrin alpha V [K06487]
  itgb3a (140272785): integrin beta 3 [K06493]
  140278158: integrin beta 3 [K06493]
  adipor2 (140283213): adiponectin receptor [K07297]
  adipor1a (140303582): adiponectin receptor [K07297]
  stk11 (140268613): serine/threonine-protein kinase 11 [K07298; EC 2.7.11.1]
  140270860: guanine nucleotide-binding protein G(I)/G(S)/G(O) subunit gamma-2 [K07826]
  rapgef3 (140271177): Rap guanine nucleotide exchange factor 3 [K08014]
  adcy2b (140274904): adenylate cyclase 2 [K08042; EC 4.6.1.1]
  adcy2a (140316710): adenylate cyclase 2 [K08042; EC 4.6.1.1]
  adcy3b (140267398): adenylate cyclase 3 [K08043; EC 4.6.1.1]
  adcy3a (140316947): adenylate cyclase 3 [K08043; EC 4.6.1.1]
  adcy5 (140319729): adenylate cyclase 5 [K08045; EC 4.6.1.1]
  adcy6a (140271552): adenylate cyclase 6 [K08046; EC 4.6.1.1]
  140272438: adenylate cyclase 6 [K08046; EC 4.6.1.1]
  adcy7 (140301622): adenylate cyclase 7 [K08047; EC 4.6.1.1]
  140273326: adenylate cyclase 9 [K08049; EC 4.6.1.1]
  adcy9a (140305574): adenylate cyclase 9 [K08049; EC 4.6.1.1]
  slc16a10 (140267511): MFS transporter, MCT family, solute carrier family 16 (monocarboxylic acid transporters), member 10 [K08187]
  thrb (140275174): thyroid hormone receptor beta [K08362]
  esr1 (140266662): estrogen receptor alpha [K08550]
  appl1 (140302962): DCC-interacting protein 13 alpha [K08733]
  140278099: signal transducer and activator of transcription 5B [K11224]
  gucy2ca (140273085): heat-stable enterotoxin receptor [K12320; EC 4.6.1.2]
  gucy2cb (140278186): heat-stable enterotoxin receptor [K12320; EC 4.6.1.2]
  nppal (140272158): natriuretic peptide C [K12336]
  nppcl2 (140281645): natriuretic peptide C [K12336]
  nppc (140311288): natriuretic peptide C [K12336]
  nppcl (140315666): natriuretic peptide C [K12336]
  nos1 (140309519): nitric-oxide synthase, brain [K13240; EC 1.14.13.39]
  bmpr1bb (140277289): bone morphogenetic protein receptor type-1B [K13578; EC 2.7.11.30]
  bmpr1ba (140309818): bone morphogenetic protein receptor type-1B [K13578; EC 2.7.11.30]
  igf2b (140306872): insulin-like growth factor 2 [K13769]
  140316966: solute carrier family 40 (iron-regulated transporter), member 1 [K14685]
  slc40a1 (140319030): solute carrier family 40 (iron-regulated transporter), member 1 [K14685]
  hephl1b (140279439): hephaestin [K14735; EC 1.16.3.1]
  pdyn (140271921): proenkephalin B (prodynorphin) [K15840]
  smad5 (140318385): mothers against decapentaplegic homolog 5 [K16790]
  prkg3 (140266734): cGMP-dependent protein kinase 2 [K19477; EC 2.7.11.12]
  prkg2 (140309448): cGMP-dependent protein kinase 2 [K19477; EC 2.7.11.12]
  140315749: hepcidin-like [K23106]
